One subsystem of AGORA2 Anaerostipes caccae ERR2221104, a genome-scale metabolic model of Anaerostipes caccae ERR2221104, version 2.01: 5 reactions and 5 genes.

- Acetyl-CoA + L-glutamate -> N-acetyl-L-glutamate(2-) + CoA + H+ in the cytosol. N-acetylglutamate synthase (EC 2.3.1.1), encoded by ERR2221104.contigs.RAST.CDS.2518. MetaNetX MNXR30582.
- N(2)-acetyl-L-ornithine + H2O <-> Acetate + Ornithine in the cytosol. Acetylornithine deacetylase, reversible (EC 3.5.1.14, 3.5.1.16), encoded by ERR2221104.contigs.RAST.CDS.432. MetaNetX MNXR30607.
- Carbamoyl phosphate + Ornithine <-> L-citrulline + H+ + phosphate in the cytosol. ornithine carbamoyltransferase (EC 2.1.3.3), encoded by ERR2221104.contigs.RAST.CDS.431 or ERR2221104.contigs.RAST.CDS.866. MetaNetX MNXR51003.
- 2-acetamido-5-oxopentanoate + NADP+ + phosphate <-> N-acetyl-L-gamma-glutamyl phosphate(3-) + H+ + NADPH in the cytosol. N-acetyl-g-glutamyl-phosphate reductase (EC 1.2.1.38), encoded by ERR2221104.contigs.RAST.CDS.2519. MetaNetX MNXR571.
- L-Glutamate 5-semialdehyde -> 1-Pyrroline-5-carboxylate + H2O + H+ in the cytosol. L-Glutamate 5-Semialdehyde Dehydratase (Spontaneous), no gene assigned. Rhea 28237; KEGG R03314; MetaNetX MNXR99897.

Genes: ERR2221104.contigs.RAST.CDS.2518, ERR2221104.contigs.RAST.CDS.432, ERR2221104.contigs.RAST.CDS.2519, ERR2221104.contigs.RAST.CDS.431, ERR2221104.contigs.RAST.CDS.866

Subsystem: Urea cycle